A KEGG organism pathway
Organism: Pistricoccus aurantiacus (Prokaryotes > Bacteria > other Gammaproteobacteria > Pistricoccus)
Genes are placed on KEGG's reference pathway by orthology. The organism may not use every step.

Reaction sequence 1
1) L-Serine => O-Acetyl-L-serine. L-Serine + Acetyl-CoA <=> O-Acetyl-L-serine + CoA (R00586, EC 2.3.1.30). Catalysed by serine O-acetyltransferase: cysE (FGL86_01040).
2) O-Acetyl-L-serine + Hydrogen sulfide => L-Cysteine. O-Acetyl-L-serine + Hydrogen sulfide <=> L-Cysteine + Acetate (R00897, EC 2.5.1.47). Catalysed by cysteine synthase: cysK (FGL86_00805).

Reaction sequence 2 (genes listed for only part of it)
1) Sulfate <=> Adenylyl sulfate. ATP + Sulfate <=> Diphosphate + Adenylyl sulfate (R00529, EC 2.7.7.4). Catalysed by sulfate adenylyltransferase subunit 1: cysN (FGL86_09245); sulfate adenylyltransferase subunit 2: cysD (FGL86_09240).
2) Adenylyl sulfate => 3'-Phosphoadenylyl sulfate. Reaction R00509. No gene is listed for this step.
3) 3'-Phosphoadenylyl sulfate => Sulfite. Thioredoxin + 3'-Phosphoadenylyl sulfate <=> Thioredoxin disulfide + Sulfite + Adenosine 3',5'-bisphosphate (R02021, EC 1.8.4.8). Catalysed by phosphoadenosine phosphosulfate reductase: FGL86_15830.
4) Sulfite <=> Hydrogen sulfide. Hydrogen sulfide + 3 NADP+ + 3 H2O <=> Sulfite + 3 NADPH + 3 H+ (R00858, EC 1.8.1.2). Catalysed by sulfite reductase (NADPH) flavoprotein alpha-component: FGL86_03095, FGL86_16820; sulfite reductase (NADPH) hemoprotein beta-component: FGL86_03090, FGL86_13500.

Reaction sequence 3 (genes listed for only part of it)
1) S,S-Dimethyl-beta-propiothetin => 3-(Methylthio)propanoate. Reaction R10333. No gene is listed for this step.
2) 3-(Methylthio)propanoate => 3-(Methylthio)propanoyl-CoA. ATP + 3-(Methylthio)propanoate + CoA <=> AMP + Diphosphate + 3-(Methylthio)propanoyl-CoA (R10820, EC 6.2.1.44). Catalysed by 3-(methylthio)propionyl---CoA ligase: FGL86_09980.
3) 3-(Methylthio)propanoyl-CoA => 3-(Methylthio)acryloyl-CoA. 3-(Methylthio)propanoyl-CoA + Acceptor <=> 3-(Methylthio)acryloyl-CoA + Reduced acceptor (R11130, EC 1.3.99.41). Catalysed by 3-(methylsulfanyl)propanoyl-CoA dehydrogenase: FGL86_09970, FGL86_11005.
4) 3-(Methylthio)acryloyl-CoA => Methanethiol + Acetaldehyde. Reaction R10936. No gene is listed for this step.

Further reactions
* Thiosulfate => Tetrathionate. 2 Thiosulfate + 2 Ferricytochrome c <=> Tetrathionate + 2 Ferrocytochrome c (R00029, EC 1.8.2.2). Catalysed by thiosulfate dehydrogenase: FGL86_07515.
* 3'-Phosphoadenylyl sulfate => Adenylyl sulfate. 3'-Phosphoadenylyl sulfate + H2O <=> Adenylyl sulfate + Orthophosphate (R00508, EC 3.1.3.7). Catalysed by 3'(2'), 5'-bisphosphate nucleotidase: cysQ (FGL86_13810).
* O-Succinyl-L-homoserine + Hydrogen sulfide => Succinate + L-Homocysteine. O-Succinyl-L-homoserine + Hydrogen sulfide <=> L-Homocysteine + Succinate (R01288, EC 2.5.1.48, 2.5.1.-). Catalysed by cystathionine gamma-synthase: FGL86_03060; O-succinylhomoserine sulfhydrylase: FGL86_15540.
* S,S-Dimethyl-beta-propiothetin => 3-Hydroxypropanoate + Dimethyl sulfide. S,S-Dimethyl-beta-propiothetin + H2O <=> Dimethyl sulfide + 3-Hydroxypropanoate (R13452). Catalysed by DMSP lyase: FGL86_00625.
* Thiosulfate => Sulfite. Thiosulfate + Cyanide ion <=> Sulfite + Thiocyanate (R01931, EC 2.8.1.1). Catalysed by thiosulfate/3-mercaptopyruvate sulfurtransferase: FGL86_14365, FGL86_16415.
* Tetrathionate => Thiosulfate. Tetrathionate + 2 e- <=> 2 Thiosulfate (R10150). Catalysed by tetrathionate reductase subunit A: ttrA (FGL86_00425); tetrathionate reductase subunit B: FGL86_00415; tetrathionate reductase subunit C: FGL86_00420.
* L-Homoserine => O-Succinyl-L-homoserine. Succinyl-CoA + L-Homoserine <=> CoA + O-Succinyl-L-homoserine (R01777, EC 2.3.1.46). Catalysed by homoserine O-acetyltransferase/O-succinyltransferase: FGL86_01365, FGL86_05480.

Other genes on the map
* FGL86_15920: sulfate ABC transporter substrate-binding protein [K02048]
* cysT (FGL86_15925): sulfate ABC transporter permease subunit CysT [K02046]
* cysW (FGL86_15930): sulfate ABC transporter permease subunit CysW [K02047]
* cysA (FGL86_15935): sulfate ABC transporter ATP-binding protein [K02045; EC 7.3.2.3]
* FGL86_03065: ABC transporter substrate-binding protein [K15553]
* FGL86_03070: ABC transporter permease [K15554]
* FGL86_03075: ABC transporter ATP-binding protein [K15555; EC 7.6.2.14]

Name of this pathway: Sulfur metabolism - Pistricoccus aurantiacus
KEGG pathway paur00920
Class: Metabolism > Energy metabolism

Modules complete in this genome
* Cysteine biosynthesis, serine => cysteine (M00021)
* Dimethylsulfoniopropionate (DMSP) degradation, cleavage pathway, DMSP => acetyl-CoA (M00991)
